L-proline biosynthesis in Cinclus mexicanus

Class: Amino-acid biosynthesis. Proteins placed by automatic annotation (unreviewed entries).

Sub-pathway: L-glutamate 5-semialdehyde from L-glutamate
Step 2 of 2: glutamate-5-semialdehyde dehydrogenase (EC 1.2.1.41); glutamate 5-kinase (EC 2.7.2.11). Genes: Aldh18a1 (CINMEX_R02545, A0A7L2JQI7)
  L-glutamate 5-semialdehyde + phosphate + NADP(+) = L-glutamyl 5-phosphate + NADPH + H(+) [RHEA:19541]
  L-glutamate + ATP = L-glutamyl 5-phosphate + ADP [RHEA:14877]

Sub-pathway: L-glutamate 5-semialdehyde from L-ornithine
Step 1 of 1: ornithine aminotransferase (EC 2.6.1.13). Genes: Oat (CINMEX_R00456, A0A7L2IYW0)
  a 2-oxocarboxylate + L-ornithine = L-glutamate 5-semialdehyde + an L-alpha-amino acid [RHEA:13877]
  L-ornithine + 2-oxoglutarate = L-glutamate 5-semialdehyde + L-glutamate [RHEA:25160]

Sub-pathway: L-proline from L-glutamate 5-semialdehyde
Step 1 of 1: pyrroline-5-carboxylate reductase (EC 1.5.1.2). Genes: Pycr2 (CINMEX_R10041, A0A7L2J2Y3), Pycr3 (CINMEX_R07059, A0A7L2JKF0)
  L-proline + NAD(+) = (S)-1-pyrroline-5-carboxylate + NADH + 2 H(+) [RHEA:14105]
  L-proline + NADP(+) = (S)-1-pyrroline-5-carboxylate + NADPH + 2 H(+) [RHEA:14109]
